Pathway: Two-component system - Francisella marina
KEGG pathway fmi02020
Organism: Francisella marina (Prokaryotes > Bacteria > other Gammaproteobacteria > Francisella)
Projected from a reference pathway through KEGG orthologs, so not all of it need apply to this organism.
Class: Environmental Information Processing > Signal transduction

Interactions and regulation (reference wiring, genes placed by orthology):
  L-Noradrenaline/L-Adrenaline activates F0R74_07435 [qseC].
  F0R74_07435 [qseC] activates F0R74_06265 [qseB] by phosphorylation.
  Potassium cation activates F0R74_08030 [kdpD].
  F0R74_08030 [kdpD] activates F0R74_08025 [kdpE] by phosphorylation.
  F0R74_08025 [kdpE] induces expression of kdpA and kdpB.
  L-Noradrenaline/L-Adrenaline is linked to F0R74_07435 [qseC] (relation type not given).

Genes:
  F0R74_00610: NAD-dependent malic enzyme [K00027; EC 1.1.1.38]
  F0R74_07445: cytochrome ubiquinol oxidase subunit I [K00425; EC 7.1.1.7]
  F0R74_09375: cytochrome BD oxidase subunit I [K00425; EC 7.1.1.7]
  F0R74_07450: cytochrome d ubiquinol oxidase subunit II [K00426; EC 7.1.1.7]
  cydB (F0R74_09370): cytochrome d ubiquinol oxidase subunit II [K00426; EC 7.1.1.7]
  glsA (F0R74_09270): glutaminase A [K01425; EC 3.5.1.2]
  kdpA (F0R74_08045): potassium-transporting ATPase potassium-binding subunit [K01546]
  kdpB (F0R74_08040): potassium-transporting ATPase subunit KdpB [K01547; EC 7.2.2.6]
  F0R74_09275: glutamine synthetase [K01915; EC 6.3.1.2]
  F0R74_03950: D-alanyl-D-alanine carboxypeptidase family protein [K07260; EC 3.4.17.14]
  F0R74_07435: HAMP domain-containing histidine kinase [K07645; EC 2.7.13.3]
  F0R74_08030: sensor histidine kinase KdpD [K07646; EC 2.7.13.3]
  F0R74_06265: response regulator transcription factor [K07666]
  F0R74_08025: response regulator transcription factor [K07667]
  uhpT (F0R74_08065): MFS transporter, OPA family, hexose phosphate transport protein UhpT [K07784]
  F0R74_04965: phosphatase PAP2 family protein [K09474; EC 3.1.3.2]
  F0R74_05615: phosphatase PAP2 family protein [K09474; EC 3.1.3.2]
  F0R74_09240: phosphatase PAP2 family protein [K09474; EC 3.1.3.2]
  dctA (F0R74_01640): aerobic C4-dicarboxylate transport protein [K11103]
  F0R74_07960: hypothetical protein [K12340]
  F0R74_02195: low molecular weight phosphotyrosine protein phosphatase [K25307; EC 3.1.3.48]
